A KEGG organism pathway
Organism: Tepidanaerobacter acetatoxydans Re1 (Prokaryotes > Bacteria > Clostridia > Tepidanaerobacter)
Projected from a reference pathway through KEGG orthologs, so not all of it need apply to this organism.
Only part of this genome's gene assignments is listed here.

Interactions and regulation (reference wiring, genes placed by orthology):
* Key: -> activation, -| inhibition, => induced expression, =| repressed expression, --- binding, -+- dissociation, ..> indirect effect, -/- lost interaction, ... state change.
* Oxygen -> TepiRe1_2199 [ciaH]
* TepiRe1_0978 [nisK] -> spaR (phosphorylation)
* spaR => TepiRe1_0978 [nisK]; spaR

Genes:
* trpE (TepiRe1_1752): Anthranilate synthase component 1 [K01657; EC 4.1.3.27]
* trpG (TepiRe1_1751): bifunctional protein:[Includes: para-aminobenzoate synthase glutamine amidotransferase component II (ADC synthase); anthranilate synthase component II] [K01658; EC 4.1.3.27]
* livG (TepiRe1_0429): leucine/isoleucine/valine transporter subunit; ATP-binding component of ABC superfamily [K01995]
* livG (TepiRe1_1740): leucine/isoleucine/valine transporter subunit; ATP-binding component of ABC superfamily [K01995]
* livG (TepiRe1_1884): leucine/isoleucine/valine transporter subunit; ATP-binding component of ABC superfamily [K01995]
* livG (TepiRe1_1951): leucine/isoleucine/valine transporter subunit; ATP-binding component of ABC superfamily [K01995]
* livF (TepiRe1_0428): leucine/isoleucine/valine transporter subunit; ATP-binding component of ABC superfamily [K01996]
* livF (TepiRe1_1739): leucine/isoleucine/valine transporter subunit; ATP-binding component of ABC superfamily [K01996]
* livF (TepiRe1_1883): leucine/isoleucine/valine transporter subunit; ATP-binding component of ABC superfamily [K01996]
* livF (TepiRe1_1950): leucine/isoleucine/valine transporter subunit; ATP-binding component of ABC superfamily [K01996]
* livH (TepiRe1_0431): leucine/isoleucine/valine transporter subunit; membrane component of ABC superfamily [K01997]
* livH (TepiRe1_1742): leucine/isoleucine/valine transporter subunit; membrane component of ABC superfamily [K01997]
* TepiRe1_1886: ABC-type transporter, integral membrane subunit [K01997]
* TepiRe1_1953: ABC-type transporter, integral membrane subunit [K01997]
* TepiRe1_0430: ABC-type transporter, integral membrane subunit [K01998]
* livM (TepiRe1_1741): High-affinity branched-chain amino acid transport system permease protein LivM [K01998]
* TepiRe1_1952: ABC-type transporter, integral membrane subunit [K01998]
* TepiRe1_0432: Extracellular ligand-binding receptor [K01999]
* TepiRe1_1743: Extracellular ligand-binding receptor [K01999]
* TepiRe1_1887: Extracellular ligand-binding receptor [K01999]
* TepiRe1_1954: Extracellular ligand-binding receptor [K01999]
* TepiRe1_0371: Oligopeptide/dipeptide ABC transporter, ATPase subunit [K02031]
* appD (TepiRe1_0490): oligopeptide ABC transporter (ATP-binding protein) [K02031]
* appD (TepiRe1_2046): oligopeptide ABC transporter (ATP-binding protein) [K02031]
* ykfD (TepiRe1_0491): putative cell wall oligopeptide ABC transporter (ATP binding protein) [K02032]
* appF (TepiRe1_2045): oligopeptide ABC transporter (ATP-binding protein) [K02032]
* TepiRe1_0369: ABC-type transporter, integral membrane subunit [K02033]
* appB (TepiRe1_0487): Oligopeptide transport system permease protein AppB [K02033]
* yliC (TepiRe1_2048): putative peptide transporter permease subunit: membrane component of ABC superfamily [K02033]
* TepiRe1_0370: ABC-type transporter, integral membrane subunit [K02034]
* appC (TepiRe1_0488): Oligopeptide transport system permease protein AppC [K02034]
* dppC (TepiRe1_2047): dipeptide transporter; membrane component of ABC superfamily [K02034]
* TepiRe1_0368: ABC-type transporter, periplasmic subunit [K02035]
* TepiRe1_0489: ABC-type transporter, periplasmic subunit [K02035]
* TepiRe1_1731: ABC-type transporter, periplasmic subunit [K02035]
* TepiRe1_2049: ABC-type transporter, periplasmic subunit [K02035]
* secA (TepiRe1_0888): translocase binding subunit (ATPase) [K03070; EC 7.4.2.8]
* TepiRe1_2329: Preprotein translocase, SecE subunit [K03073]
* secG (TepiRe1_2121): preprotein translocase subunit SecG [K03075]
* secY (TepiRe1_0222): preprotein translocase subunit SecY [K03076]
* ffh (TepiRe1_1308): signal recognition particle-like (SRP) GTPase [K03106; EC 3.6.5.4]
* ftsY (TepiRe1_1306): fused signal recognition particle receptor [K03110]
* yidC (TepiRe1_2849): YidC/Oxa1 family membrane protein insertase [K03217]
* hfq (TepiRe1_1435): host factor-I protein [K03666]
* spo0A (TepiRe1_1496): two-component system, response regulator, stage 0 sporulation protein A [K07699]
* TepiRe1_2296: conserved membrane protein of unknown function [K09936]
* ykfD (TepiRe1_0045): putative cell wall oligopeptide ABC transporter (ATP binding protein) [K10823]
* oppF (TepiRe1_0849): oligopeptide ABC transporter (ATP-binding protein) [K10823]
* ribD (TepiRe1_1994): fused diaminohydroxyphosphoribosylaminopyrimidine deaminase;5-amino-6-(5-phosphoribosylamino) uracil reductase [K11752; EC 3.5.4.26, 1.1.1.193]
* TepiRe1_2199: Integral membrane sensor signal transduction histidine kinase [K14982; EC 2.7.13.3]
* TepiRe1_0041: ABC-type transporter, periplasmic subunit [K15580]
* TepiRe1_0845: ABC-type transporter, periplasmic subunit [K15580]
* oppB (TepiRe1_0042): oligopeptide transporter subunit; membrane component of ABC superfamily [K15581]
* TepiRe1_0846: ABC-type transporter, integral membrane subunit [K15581]
* dppC (TepiRe1_0043): Dipeptide transport system permease protein DppC [K15582]
* TepiRe1_0847: ABC-type transporter, integral membrane subunit [K15582]
* oppD (TepiRe1_0044): oligopeptide ABC transporter (ATP-binding protein) [K15583]
* oppD (TepiRe1_0848): oligopeptide ABC transporter (ATP-binding protein) [K15583]
* TepiRe1_0978: Integral membrane sensor signal transduction histidine kinase [K20487; EC 2.7.13.3]
* spaR (TepiRe1_0977): two-component system, OmpR family, lantibiotic biosynthesis response regulator NisR/SpaR [K20488]

This pathway is Quorum sensing - Tepidanaerobacter acetatoxydans Re1.
KEGG pathway tae02024
Class: Cellular Processes > Cellular community - prokaryotes
